MapMan bin: RNA processing > RNA modification > tRNA maturation > tRNA methylation > TRM11-TRM112 tRNA guanine-methyltransferase complex > component TRM112
Species: Arabidopsis thaliana
Database: MapMan bin assignment (MapMan store resource 532)
Identifier: 16.2.4.12.5.2
Parent bin: RNA processing > RNA modification > tRNA maturation > tRNA methylation > TRM11-TRM112 tRNA guanine-methyltransferase complex

Genes assigned to this bin (2):
- AT1G22270 (Trm112p-like protein)
- AT1G78190 (Trm112p-like protein)
